Pathway: Glycine, serine and threonine metabolism - Brucella microti
KEGG pathway bmr00260
Organism: Brucella microti (Prokaryotes > Bacteria > Alphaproteobacteria > Brucella)
The steps and any description are KEGG's general ones. This genome's genes are matched to them by orthology.
Class: Metabolism > Amino acid metabolism

Threonine biosynthesis, aspartate => homoserine => threonine (module M00018, complete in this genome)
Step 1: L-Aspartate => 4-Phospho-L-aspartate. ATP + L-Aspartate <=> ADP + 4-Phospho-L-aspartate (R00480, EC 2.7.2.4). Catalysed by aspartate kinase: BMI_I1891.
Step 2: 4-Phospho-L-aspartate => L-Aspartate 4-semialdehyde. L-Aspartate 4-semialdehyde + Orthophosphate + NADP+ <=> 4-Phospho-L-aspartate + NADPH + H+ (R02291, EC 1.2.1.11). Catalysed by aspartate-semialdehyde dehydrogenase: asd (BMI_II881).
Step 3: L-Aspartate 4-semialdehyde <=> L-Homoserine. L-Homoserine + NAD+ <=> L-Aspartate 4-semialdehyde + NADH + H+ (R01773, EC 1.1.1.3). Catalysed by homoserine dehydrogenase: hom (BMI_I1285). Alternatively: L-Homoserine + NADP+ <=> L-Aspartate 4-semialdehyde + NADPH + H+ (R01775, EC 1.1.1.3). Catalysed by homoserine dehydrogenase: hom.
Step 4: L-Homoserine => O-Phospho-L-homoserine. ATP + L-Homoserine <=> ADP + O-Phospho-L-homoserine (R01771, EC 2.7.1.39). Catalysed by homoserine kinase type II: thrB (BMI_I478).
Step 5: O-Phospho-L-homoserine => L-Threonine. O-Phospho-L-homoserine + H2O <=> L-Threonine + Orthophosphate (R01466, EC 4.2.3.1). Catalysed by threonine synthase: thrC (BMI_I486).

Serine biosynthesis, glycerate-3P => serine (module M00020, complete in this genome)
Step 1: 3-Phospho-D-glycerate <=> 3-Phosphonooxypyruvate. 3-Phospho-D-glycerate + NAD+ <=> 3-Phosphonooxypyruvate + NADH + H+ (R01513, EC 1.1.1.95). Catalysed by D-3-phosphoglycerate dehydrogenase / 2-oxoglutarate reductase: serA-1 (BMI_I1706), serA-2 (BMI_II450).
Step 2: 3-Phosphonooxypyruvate <=> O-Phospho-L-serine. O-Phospho-L-serine + 2-Oxoglutarate <=> 3-Phosphonooxypyruvate + L-Glutamate (R04173, EC 2.6.1.52). Catalysed by phosphoserine aminotransferase: serC (BMI_I1707).
Step 3: O-Phospho-L-serine => L-Serine. O-Phospho-L-serine + H2O <=> L-Serine + Orthophosphate (R00582, EC 3.1.3.3). Catalysed by phosphoserine phosphatase: serB (BMI_I1402).

Betaine biosynthesis, choline => betaine (module M00555, complete in this genome)
Step 1: Choline => Betaine aldehyde. Choline + Acceptor <=> Betaine aldehyde + Reduced acceptor (R01025, EC 1.1.99.1). Catalysed by choline dehydrogenase: betA (BMI_I552).
Step 2: Betaine aldehyde => Betaine. Betaine aldehyde + NAD+ + H2O <=> Betaine + NADH + 2 H+ (R02565, EC 1.2.1.8). Catalysed by betaine-aldehyde dehydrogenase: betB (BMI_I551). Alternatively: Betaine aldehyde + NADP+ + H2O <=> Betaine + NADPH + 2 H+ (R02566, EC 1.2.1.8). Catalysed by betaine-aldehyde dehydrogenase: betB.

Glycine cleavage system (module M00621, complete in this genome)
Step 1: Glycine + Lipoylprotein <=> [Protein]-S8-aminomethyldihydrolipoyllysine + CO2 (R03425, EC 1.4.4.2). Catalysed by glycine cleavage system P protein (glycine dehydrogenase): gcvP (BMI_II718).
Step 2: [Protein]-S8-aminomethyldihydrolipoyllysine + Tetrahydrofolate <=> Dihydrolipoylprotein + 5,10-Methylenetetrahydrofolate + Ammonia (R04125, EC 2.1.2.10). Catalysed by glycine cleavage system T protein (aminomethyltransferase): gcvT (BMI_II720).
Step 3: Dihydrolipoylprotein => Lipoylprotein. Dihydrolipoylprotein + NAD+ <=> Lipoylprotein + NADH + H+ (R03815, EC 1.8.1.4). Catalysed by dihydrolipoyl dehydrogenase: lpdA-1 (BMI_I1138), lpdA-2 (BMI_I1940), lpdA-3 (BMI_II521).
Step 4: From the substrate of step 2: Glycine + Tetrahydrofolate => Ammonia + 5,10-Methylenetetrahydrofolate. Glycine + Tetrahydrofolate + NAD+ <=> 5,10-Methylenetetrahydrofolate + Ammonia + CO2 + NADH + H+ (R01221, EC 1.4.1.27). Catalysed by glycine cleavage system P protein (glycine dehydrogenase): gcvP; dihydrolipoyl dehydrogenase: lpdA-1, lpdA-2, lpdA-3; glycine cleavage system T protein (aminomethyltransferase): gcvT; glycine cleavage system H protein: gcvH (BMI_II719).

Betaine degradation, bacteria, betaine => pyruvate (module M00975, partly present)
Step 1: Betaine => N,N-Dimethylglycine. Betaine + NADH + H+ + Oxygen <=> N,N-Dimethylglycine + NAD+ + Formaldehyde + H2O (R13016, EC 1.14.13.251). Catalysed by glycine betaine monooxygenase A: BMI_I1473; glycine betaine monooxygenase B: BMI_I1474.
Step 2: N,N-Dimethylglycine => Sarcosine. Reaction R01564 or R01565 or R13028. No gene is listed for this step.
Step 3: Sarcosine => Glycine. Sarcosine + H2O + Oxygen <=> Glycine + Formaldehyde + Hydrogen peroxide (R00610, EC 1.5.3.1). Catalysed by sarcosine oxidase, subunit alpha: soxA (BMI_I234); sarcosine oxidase, subunit beta: soxB (BMI_I232); sarcosine oxidase, subunit delta: soxD (BMI_I233); sarcosine oxidase, subunit gamma: soxG (BMI_I235). Alternatively: Sarcosine + Tetrahydrofolate + Oxygen <=> Glycine + 5,10-Methylenetetrahydrofolate + Hydrogen peroxide (R12967, EC 1.5.3.24). Catalysed by sarcosine oxidase, subunit alpha: soxA; sarcosine oxidase, subunit beta: soxB; sarcosine oxidase, subunit delta: soxD; sarcosine oxidase, subunit gamma: soxG.
Step 4: Glycine <=> L-Serine. 5,10-Methylenetetrahydrofolate + Glycine + H2O <=> Tetrahydrofolate + L-Serine (R00945, EC 2.1.2.1). Catalysed by glycine hydroxymethyltransferase: glyA (BMI_I762).
Step 5: L-Serine => Pyruvate. L-Serine <=> Pyruvate + Ammonia (R00220, EC 4.3.1.17, 4.3.1.19). Catalysed by L-serine dehydratase: sda (BMI_I1186); threonine dehydratase: BMI_I1056.

Further reactions
L-Threonine <=> Glycine. L-Threonine <=> Glycine + Acetaldehyde (R00751, EC 4.1.2.48). Catalysed by threonine aldolase: BMI_II54.
Glycine => 5-Aminolevulinate. Succinyl-CoA + Glycine <=> 5-Aminolevulinate + CoA + CO2 (R00830, EC 2.3.1.37). Catalysed by 5-aminolevulinate synthase: hemA (BMI_I325).
Glycine <=> L-Allothreonine. L-Allothreonine <=> Glycine + Acetaldehyde (R06171, EC 4.1.2.48). Catalysed by threonine aldolase: BMI_II54.
L-Threonine => 2-Oxobutanoate. L-Threonine <=> 2-Oxobutanoate + Ammonia (R00996, EC 4.3.1.19). Catalysed by threonine dehydratase: BMI_I1056.
L-Serine => Phosphatidylserine. CDP-diacylglycerol + L-Serine <=> CMP + Phosphatidylserine (R01800, EC 2.7.8.8). Catalysed by CDP-diacylglycerol---serine O-phosphatidyltransferase: pssA (BMI_I447).
L-Serine => L-Tryptophan. L-Serine + Indoleglycerol phosphate <=> L-Tryptophan + D-Glyceraldehyde 3-phosphate + H2O (R02722, EC 4.2.1.20). Catalysed by tryptophan synthase alpha chain: trpA (BMI_I2130); tryptophan synthase beta chain: trpB (BMI_I2132).
D-Glycerate <=> Hydroxypyruvate. D-Glycerate + NAD+ <=> Hydroxypyruvate + NADH + H+ (R01388, EC 1.1.1.81). Catalysed by glyoxylate/hydroxypyruvate reductase: BMI_I5.
D-Glycerate <=> Hydroxypyruvate. D-Glycerate + NADP+ <=> Hydroxypyruvate + NADPH + H+ (R01392, EC 1.1.1.79, 1.1.1.81). Catalysed by glyoxylate/hydroxypyruvate reductase: BMI_I5.
D-Glycerate => 2-Phospho-D-glycerate. D-Glycerate + ATP <=> 2-Phospho-D-glycerate + ADP (R08572, EC 2.7.1.165). Catalysed by glycerate 2-kinase: BMI_I360.
2-Phospho-D-glycerate <=> 3-Phospho-D-glycerate (R01518, EC 5.4.2.11). Catalysed by 2,3-bisphosphoglycerate-dependent phosphoglycerate mutase: gpm (BMI_II1046).

Modules complete in this genome
Serine biosynthesis, glycerate-3P => serine (M00020)
Threonine biosynthesis, aspartate => homoserine => threonine (M00018)
Betaine biosynthesis, choline => betaine (M00555)
Glycine cleavage system (M00621)
